Glycerol degradation via glycerol kinase pathway in Sphingobacterium haloxyli

Class: Polyol metabolism. Proteins placed by automatic annotation (unreviewed entries).

Sub-pathway: sn-glycerol 3-phosphate from glycerol
Step 1 of 1: glycerol kinase (EC 2.7.1.30). Genes: glpK (C5745_05465, A0A2S9J777)
  glycerol + ATP = sn-glycerol 3-phosphate + ADP + H(+) [RHEA:21644]
